Organism: Homo sapiens

Predicted complexes listed under this subunit:
1. KIR3DL2, [this subunit] [hu.MAP2, hu.MAP3]

Subunit: PDLIM4